Organism: Pigmentiphaga humi. Proteins placed by automatic annotation (unreviewed entries).

Sub-pathway: UMP from uracil
Step 1 of 1: uracil phosphoribosyltransferase (EC 2.4.2.9). Genes: upp (PIGHUM_04662, A0A3P4BAA4)
  UMP + diphosphate = 5-phospho-alpha-D-ribose 1-diphosphate + uracil [RHEA:13017]

Pathway: UMP biosynthesis via salvage pathway (pyrimidine metabolism) in Pigmentiphaga humi.
